Organism: Eucalyptus grandis
Source: MapMan bin assignment (PLAZA 5.0)

Genes assigned to this bin (1):
- LOC104436276 (glutamyl-tRNA(Gln) amidotransferase subunit C, chloroplastic/mitochondrial)

MapMan bin: Protein biosynthesis > aminoacyl-tRNA synthetase activities > glutamyl-tRNA-dependent amidotransferase complex > component GatC
Identifier: 17.2.8.3
Parent bin: Protein biosynthesis > aminoacyl-tRNA synthetase activities > glutamyl-tRNA-dependent amidotransferase complex
